Dimethylallyl diphosphate biosynthesis in Homoserinimonas aerilata

Class: Isoprenoid biosynthesis. Proteins placed by automatic annotation (unreviewed entries).

Sub-pathway: dimethylallyl diphosphate from (2E)-4-hydroxy-3-methylbutenyl diphosphate
Step 1 of 1: 4-hydroxy-3-methylbut-2-enyl diphosphate reductase (EC 1.17.7.4). Genes: ispH (FB562_0356, A0A542YGT0)
  dimethylallyl diphosphate + 2 oxidized [2Fe-2S]-[ferredoxin] + H2O = (2E)-4-hydroxy-3-methylbut-2-enyl diphosphate + 2 reduced [2Fe-2S]-[ferredoxin] + 2 H(+) [RHEA:24825]
  isopentenyl diphosphate + 2 oxidized [2Fe-2S]-[ferredoxin] + H2O = (2E)-4-hydroxy-3-methylbut-2-enyl diphosphate + 2 reduced [2Fe-2S]-[ferredoxin] + 2 H(+) [RHEA:24488]

Sub-pathway: dimethylallyl diphosphate from isopentenyl diphosphate
Step 1 of 1: isopentenyl-diphosphate Delta-isomerase (EC 5.3.3.2). Genes: idi (FB562_2244, A0A542YF59)
  isopentenyl diphosphate = dimethylallyl diphosphate [RHEA:23284]
